Pathway: Galactose metabolism - Rhodoferax mekongensis
KEGG pathway rmk00052
Organism: Rhodoferax mekongensis (Prokaryotes > Bacteria > Betaproteobacteria > Rhodoferax)
Derived from the reference map by orthology, which does not show that the pathway is active here.
Class: Metabolism > Carbohydrate metabolism

[Galactose degradation, Leloir pathway, galactose => alpha-D-glucose-1P (module M00632, partly present)]
1) D-Galactose <=> alpha-D-Galactose (R10619, EC 5.1.3.3). Catalysed by aldose 1-epimerase: RAN89_01935, RAN89_02160.
2) alpha-D-Galactose => alpha-D-Galactose 1-phosphate. Reaction R01092. No gene is listed for this step.
3) alpha-D-Galactose 1-phosphate + UDP-glucose <=> UDP-alpha-D-galactose + D-Glucose 1-phosphate. Reaction R00955. No gene is listed for this step.
4) UDP-alpha-D-galactose <=> UDP-glucose. UDP-glucose <=> UDP-alpha-D-galactose (R00291, EC 5.1.3.2). Catalysed by UDP-glucose 4-epimerase: galE (RAN89_05140), galE (RAN89_07515).

[Further reactions]
2-Dehydro-3-deoxy-D-galactonate => 2-Dehydro-3-deoxy-6-phospho-D-galactonate. ATP + 2-Dehydro-3-deoxy-D-galactonate <=> ADP + 2-Dehydro-3-deoxy-6-phospho-D-galactonate (R03387, EC 2.7.1.58). Catalysed by 2-dehydro-3-deoxygalactonokinase: RAN89_01280.
2-Dehydro-3-deoxy-6-phospho-D-galactonate => D-Glyceraldehyde 3-phosphate. 2-Dehydro-3-deoxy-6-phospho-D-galactonate <=> Pyruvate + D-Glyceraldehyde 3-phosphate (R01064, EC 4.1.2.21). Catalysed by 2-dehydro-3-deoxyphosphogalactonate aldolase: RAN89_01275.
Lactose => alpha-D-Glucose + D-Galactose. Lactose + H2O <=> alpha-D-Glucose + D-Galactose (R01678, EC 3.2.1.23). Catalysed by beta-galactosidase: RAN89_03105.
alpha-D-Glucose <=> alpha-D-Glucose 6-phosphate. ATP + alpha-D-Glucose <=> ADP + alpha-D-Glucose 6-phosphate (R01786, EC 2.7.1.2). Catalysed by glucokinase: RAN89_18070.
Galactan => D-Galactose. Galactan + H2O <=> D-Galactose + Galactan (R01105, EC 3.2.1.23). Catalysed by beta-galactosidase: RAN89_03105.
alpha-D-Galactosyl-(1->3)-1D-myo-inositol <=> D-Galactose + myo-Inositol. alpha-D-Galactosyl-(1->3)-1D-myo-inositol + H2O <=> myo-Inositol + D-Galactose (R01194, EC 3.2.1.22). Catalysed by alpha-galactosidase: RAN89_03095.
Raffinose => Sucrose. Raffinose + H2O <=> D-Galactose + Sucrose (R01103, EC 3.2.1.22). Catalysed by alpha-galactosidase: RAN89_03095.
Sucrose => D-Glucose + D-Fructose. Sucrose + H2O <=> D-Fructose + D-Glucose (R00801, EC 3.2.1.10, 3.2.1.20). Catalysed by oligo-1,6-glucosidase: RAN89_08310; alpha-glucosidase: RAN89_01305.
Melibiose => D-Galactose + D-Glucose. Melibiose + H2O <=> D-Galactose + D-Glucose (R01101, EC 3.2.1.22). Catalysed by alpha-galactosidase: RAN89_03095.
Stachyose => D-Galactose + Raffinose. Stachyose + H2O <=> Raffinose + D-Galactose (R03634, EC 3.2.1.22). Catalysed by alpha-galactosidase: RAN89_03095.
D-Gal alpha 1->6D-Gal alpha 1->6D-Glucose => Melibiose + D-Galactose. D-Gal alpha 1->6D-Gal alpha 1->6D-Glucose + H2O <=> D-Galactose + Melibiose (R05549, EC 3.2.1.22). Catalysed by alpha-galactosidase: RAN89_03095.
D-Glucose 1-phosphate <=> UDP-glucose. UTP + D-Glucose 1-phosphate <=> Diphosphate + UDP-glucose (R00289, EC 2.7.7.9). Catalysed by UTP---glucose-1-phosphate uridylyltransferase: RAN89_07520.
D-Glucose 1-phosphate <=> alpha-D-Glucose 6-phosphate (R00959, EC 5.4.2.2). Catalysed by phosphoglucomutase: RAN89_11520; phosphomannomutase / phosphoglucomutase: RAN89_16600.
3-beta-D-Galactosyl-sn-glycerol <=> Glycerol + D-Galactose. 3-beta-D-Galactosyl-sn-glycerol + H2O <=> D-Galactose + Glycerol (R01104, EC 3.2.1.22). Catalysed by alpha-galactosidase: RAN89_03095.
Epimelibiose <=> D-Mannose + D-Galactose. Epimelibiose + H2O <=> D-Mannose + D-Galactose (R01329, EC 3.2.1.22). Catalysed by alpha-galactosidase: RAN89_03095.
Melibiitol <=> D-Sorbitol + D-Galactose. Melibiitol + H2O <=> D-Sorbitol + D-Galactose (R02926, EC 3.2.1.22). Catalysed by alpha-galactosidase: RAN89_03095.
